L-homocysteine biosynthesis in Dictyostelium purpureum

Class: Amino-acid biosynthesis. Proteins placed by automatic annotation (unreviewed entries).

Sub-pathway: L-homocysteine from S-adenosyl-L-homocysteine
Step 1 of 1: adenosylhomocysteinase (EC 3.13.2.1). Genes: DICPUDRAFT_93172 (F1A3B7)
  S-adenosyl-L-homocysteine + H2O = L-homocysteine + adenosine [RHEA:21708]
